glycolate and glyoxylate degradation II

Organism: Cucumis melo
Source: MuskmelonCyc enzyme list, placed on PMN pathways by enzyme name (computationally predicted pathway/genome database)

Identifier: GLYOXDEG-PWY
Synonyms: glyoxylate degradation
Pathway class: Glycolate Degradation
Evidence in the reference record: experimental

Summary (from the reference record of this pathway):
General background: Glycolate as an intermediate of the photorespiration pathway as well as glyoxylate an compound involved in the glyoxylate cycle are compounds that can branch off from those pathways. Both compounds are recycled as carbon and energy source in the glycolate and glyoxylate degradation (this pathway) which channels the metabolism towards the TCA cycle II (plants and fungi), the central component of carbohydrate metabolism. About the pathway: The two reactions of this pathway are embedded in other pathways as well (see photorespiration, glyoxylate cycle). The first step is catalyzed by glycolate dehydrogenase, the enzyme that oxidizes glycolate and forms glyoxylate. It has not been ruled out that the enzyme might be involved in other catalytic activities in vivo as well [PMID 14966218]. The second step is carried out by malate synthase, one of the key enzymes in the glyoxylate cycle. The enzyme has been identified in Arabidopsis and shown to be partially dispensable for lipid utilization and gluconeogenesis in Arabidopsis seedlings [PMID 15272001]. Usually the enzyme participates in storage lipid mobilization in germinating seeds and seedlings of higher plants by catalyzing the condensation of glyoxylate and acetyl coenzyme A to form malate [PMID 2914930].

Reaction steps:
1. an oxidized electron carrier + glycolate => a reduced two electron carrier + glyoxylate (EC 1.1.99.14; GLYCOLATEDEHYDRO-RXN)
   enzyme: glycolate dehydrogenase, encoded by MELO3C009581.2
2. acetyl-CoA + H2O + glyoxylate => H+ + (S)-malate + coenzyme A (EC 2.3.3.9; MALSYN-RXN)
   enzyme: malate synthase A, encoded by MELO3C002350.2

Genes (2): MELO3C009581.2, MELO3C002350.2
